One subsystem of EMBL GEMs Corynebacterium spheniscorum J11 PG 39, a genome-scale metabolic model of Corynebacterium spheniscorum J11 PG 39: 30 reactions and 6 genes.
The model file names no subsystems; reactions are grouped by the subsystem or pathway that their identifiers have in BiGG, VMH, KEGG or MetaCyc, so a group may be only a fragment of its pathway.

1. Chloride transport out via proton antiport (2:1) (periplasm)
   H+ [cytosol] + 2 Chloride [periplasm] → 2 Chloride [cytosol] + H+ [periplasm]
   Genes: WP_092283766.1

2. Copper (Cu+2) ABC transporter (periplasm), EC 3.6.3.4
   ATP [cytosol] + Cu2+ [cytosol] + H2O [cytosol] → ADP [cytosol] + H+ [cytosol] + Phosphate [cytosol] + Cu2+ [periplasm]
   Genes: WP_092283812.1

3. Fe-enterobactin transport via ABC system (periplasm), EC 3.6.3.34
   ATP [cytosol] + H2O [cytosol] + Fe-enterobactin [periplasm] → ADP [cytosol] + Fe-enterobactin [cytosol] + H+ [cytosol] + Phosphate [cytosol]

4. Fe-enterobactin reduction (Fe(III)-unloading)
   2 Fe-enterobactin + Reduced FMN → 2 Enterochelin + 2 Fe2+ + FMN + 2 H+  (cytosol)

5. Enterochelin transport (secretion periplasm)
   Enterochelin [periplasm] + H+ [periplasm] → H+ [cytosol] + Enterochelin [extracellular space]

6. Ferroxidase, EC 1.16.3.1
   4 Fe2+ + 4 H+ + O2 → 4 Fe3+ + 2 H2O  (periplasm)

7. Mercury (Hg+2) ABC transporter (periplasm)
   ATP [cytosol] + H2O [cytosol] + Hg2+ [cytosol] → ADP [cytosol] + H+ [cytosol] + Phosphate [cytosol] + Hg2+ [periplasm]
   Genes: WP_092283812.1

8. Magnesium (Mg+2) ABC transporter (ubtake, periplasm), EC 3.6.3.2
   ATP [cytosol] + H2O [cytosol] + Magnesium [periplasm] → ADP [cytosol] + H+ [cytosol] + Magnesium [cytosol] + Phosphate [cytosol]
   Genes: WP_092287043.1

9. Manganese (Mn+2) transport out via proton antiport (periplasm)
   Mn2+ [cytosol] + H+ [periplasm] → H+ [cytosol] + Mn2+ [periplasm]
   Genes: WP_092285204.1

10. Sodium proton antiporter (H:NA is 1.5) (periplasm)
   2 Sodium [cytosol] + 3 H+ [periplasm] → 3 H+ [cytosol] + 2 Sodium [periplasm]

11. Ammonia reversible transport (periplasm)
   Ammonium [periplasm] ⇌ Ammonium [cytosol]
   Genes: none (spontaneous)

12. O2 transport via diffusion (periplasm)
   O2 [periplasm] ⇌ O2 [cytosol]
   Genes: none (spontaneous)

13. Salmochelin S4 Fe III transport via ABC system periplasm
   ATP [cytosol] + H2O [cytosol] + Salmochelin-S4-Fe-III [periplasm] → ADP [cytosol] + H+ [cytosol] + Phosphate [cytosol] + Salmochelin-S4-Fe-III [cytosol]

14. Salmochelin S4 Fe III reduction Fe III unloading
   Reduced FMN + 2 Salmochelin-S4-Fe-III → 2 Fe2+ + FMN + 2 H+ + 2 Salmochelin-S4  (cytosol)

15. Salmochelin S4 transport secretion periplasm
   H+ [periplasm] + Salmochelin-S4 [periplasm] → H+ [cytosol] + Salmochelin-S4 [extracellular space]

16. Cadmium (Cd+2) ABC transporter (periplasm), EC 3.6.3.46
   ATP [cytosol] + Cadmium [cytosol] + H2O [cytosol] → ADP [cytosol] + H+ [cytosol] + Phosphate [cytosol] + Cadmium [periplasm]
   Genes: WP_092283812.1

17. Cadmium (+2) transport in via permease (no H+)
   Cadmium [periplasm] → Cadmium [cytosol]

18. Cadmium (Cd+2) transport out via proton antiport (periplasm)
   Cadmium [cytosol] + H+ [periplasm] → H+ [cytosol] + Cadmium [periplasm]
   Genes: WP_092285204.1

19. Cobalt (Co+2) ABC transporter (periplasm)
   ATP [cytosol] + Co2+ [cytosol] + H2O [cytosol] → ADP [cytosol] + H+ [cytosol] + Phosphate [cytosol] + Co2+ [periplasm]
   Genes: WP_092283812.1

20. Cobalt II transport via ABC system periplasm I
   ATP [cytosol] + H2O [cytosol] + Co2+ [periplasm] → ADP [cytosol] + Co2+ [cytosol] + H+ [cytosol] + Phosphate [cytosol]

21. Cobalt (Co+2) transport out via proton antiport (periplasm)
   Co2+ [cytosol] + H+ [periplasm] → H+ [cytosol] + Co2+ [periplasm]
   Genes: WP_092285204.1

22. Cobalt transport in via permease (no H+)
   Co2+ [periplasm] → Co2+ [cytosol]

23. Potassium transport in via proton symport (periplasm)
   H+ [periplasm] + Potassium [periplasm] → H+ [cytosol] + Potassium [cytosol]
   Genes: WP_092283632.1

24. Potassium transport out via proton antiport (periplasm)
   Potassium [cytosol] + H+ [periplasm] → H+ [cytosol] + Potassium [periplasm]
   Genes: WP_092283668.1

25. Nickle (Ni+2) ABC transporter (periplasm), EC 3.6.3.24
   ATP [cytosol] + H2O [cytosol] + Nickel [cytosol] → ADP [cytosol] + H+ [cytosol] + Phosphate [cytosol] + Nickel [periplasm]
   Genes: WP_092283812.1

26. Nickel (+2) transport in via permease (no H+)
   Nickel [periplasm] → Nickel [cytosol]

27. Nickle (Ni+2) transport out via proton antiport (periplasm)
   Nickel [cytosol] + H+ [periplasm] → H+ [cytosol] + Nickel [periplasm]
   Genes: WP_092285204.1

28. Zinc (Zn+2) ABC transporter, efflux (periplasm), EC 3.6.3.5
   ATP [cytosol] + H2O [cytosol] + Zinc [cytosol] → ADP [cytosol] + H+ [cytosol] + Phosphate [cytosol] + Zinc [periplasm]
   Genes: WP_092283812.1

29. Zinc transport in via permease (no H+)
   Zinc [periplasm] → Zinc [cytosol]

30. Zinc (Zn+2) transport out via proton antiport (periplasm)
   Zinc [cytosol] + H+ [periplasm] → H+ [cytosol] + Zinc [periplasm]
   Genes: WP_092285204.1

Genes: WP_092283812.1, WP_092285204.1, WP_092283766.1, WP_092283632.1, WP_092283668.1, WP_092287043.1

Subsystem: Inorganic Ion Transport and Metabolism